L-histidine biosynthesis in Trametes versicolor FP-101664 SS1

Class: Amino-acid biosynthesis. Proteins placed by automatic annotation (unreviewed entries).

Sub-pathway: L-histidine from 5-phospho-alpha-D-ribose 1-diphosphate
Step 5 of 9: imidazole glycerol-phosphate synthase (EC 4.3.2.10); glutaminase (EC 3.5.1.2). Genes: TRAVEDRAFT_54712 (R7S647), TRAVEDRAFT_137683 (R7S6P6)
  5-[(5-phospho-1-deoxy-D-ribulos-1-ylimino)methylamino]-1-(5-phospho-beta-D-ribosyl)imidazole-4-carboxamide + L-glutamine = D-erythro-1-(imidazol-4-yl)glycerol 3-phosphate + 5-amino-1-(5-phospho-beta-D-ribosyl)imidazole-4-carboxamide + L-glutamate + H(+) [RHEA:24793]
  L-glutamine + H2O = L-glutamate + NH4(+) [RHEA:15889]
